Pathway: Folate transport and metabolism - Paenibacillus spongiae
KEGG pathway pspn04981
Organism: Paenibacillus spongiae (Prokaryotes > Bacteria > Bacilli > Paenibacillus)
The steps and any description are KEGG's general ones. This genome's genes are matched to them by orthology.
Class: Organismal Systems > Digestive system

[Genes]
  L1F29_04780: 5-formyltetrahydrofolate cyclo-ligase [K01934; EC 6.3.3.2]
  L1F29_19500: dihydrofolate reductase [K00287; EC 1.5.1.3]
  L1F29_32010: serine hydroxymethyltransferase [K00600; EC 2.1.2.1]
  thyA (L1F29_19505): thymidylate synthase [K00560; EC 2.1.1.45]
  metH (L1F29_19660): methionine synthase [K00548; EC 2.1.1.13]
